Organism: Spraguea lophii 42_110. Proteins placed by automatic annotation (unreviewed entries).

Member: 2-(3-amino-3-carboxypropyl)histidine synthase (EC 2.5.1.108). Genes: SLOPH_277 (S7WB22)
  L-histidyl-[translation elongation factor 2] + S-adenosyl-L-methionine = 2-[(3S)-amino-3-carboxypropyl]-L-histidyl-[translation elongation factor 2] + S-methyl-5'-thioadenosine + H(+) [RHEA:36783]
Member: diphthine methyl ester synthase (EC 2.1.1.314). Genes: SLOPH_279 (S7W9R6)
  2-[(3S)-amino-3-carboxypropyl]-L-histidyl-[translation elongation factor 2] + 4 S-adenosyl-L-methionine = diphthine methyl ester-[translation elongation factor 2] + 4 S-adenosyl-L-homocysteine + 3 H(+) [RHEA:42652]
Member. Genes: SLOPH_2394 (S7XI43)
  2 [3Fe-4S](0)-[protein] + 2 Fe(2+)-[Dph3] + NADH = 2 [4Fe-4S](1+)-[protein] + 2 [Dph3] + NAD(+) + H(+) [RHEA:71239]
  [3Fe-4S](1+)-[protein] + Fe(2+)-[Dph3] = [3Fe-4S](0)-[protein] + Fe(3+)-[Dph3] [RHEA:71235]

Pathway: peptidyl-diphthamide biosynthesis (protein modification) in Spraguea lophii 42_110.
